Lipoprotein biosynthesis (diacylglyceryl transfer) in Geobacter argillaceus

Class: Protein modification. Proteins placed by automatic annotation (unreviewed entries).

Member: phosphatidylglycerol--prolipoprotein diacylglyceryl transferase (EC 2.5.1.145). Genes: lgt (JN12_01866, A0A562VNH3)
  L-cysteinyl-[prolipoprotein] + a 1,2-diacyl-sn-glycero-3-phospho-(1'-sn-glycerol) = an S-1,2-diacyl-sn-glyceryl-L-cysteinyl-[prolipoprotein] + sn-glycerol 1-phosphate + H(+) [RHEA:56712]
